Organism: Syncephalis pseudoplumigaleata. Proteins placed by automatic annotation (unreviewed entries).

Sub-pathway: acetoacetate and fumarate from L-phenylalanine
Step 2 of 6: tyrosine transaminase (EC 2.6.1.5); aromatic-amino-acid transaminase (EC 2.6.1.57). Genes: SYNPS1DRAFT_27159 (A0A4V1J235)
  L-tyrosine + 2-oxoglutarate = 3-(4-hydroxyphenyl)pyruvate + L-glutamate [RHEA:15093]
Step 6 of 6: fumarylacetoacetase (EC 3.7.1.2). Genes: SYNPS1DRAFT_17387 (A0A4P9YY94)
  4-fumarylacetoacetate + H2O = acetoacetate + fumarate + H(+) [RHEA:10244]

Not placed at a step:
Other members. Genes: SYNPS1DRAFT_29607 (A0A4P9YXL8), SYNPS1DRAFT_23518 (A0A4P9YYG9)

Pathway: L-phenylalanine degradation (amino-acid degradation) in Syncephalis pseudoplumigaleata.
